MapMan bin: Vesicle trafficking > post-Golgi trafficking > clathrin coated vesicle (CCV) machinery > AP-1 trans-Golgi network cargo adaptor complex
Species: Tripterygium wilfordii
Database: MapMan bin assignment (PLAZA 5.0)
Identifier: 22.3.1.2
Parent bin: Vesicle trafficking > post-Golgi trafficking > clathrin coated vesicle (CCV) machinery
Child terms with annotated genes: Vesicle trafficking > post-Golgi trafficking > clathrin coated vesicle (CCV) machinery > AP-1 trans-Golgi network cargo adaptor complex > large subunit gamma (AP1G) (2); Vesicle trafficking > post-Golgi trafficking > clathrin coated vesicle (CCV) machinery > AP-1 trans-Golgi network cargo adaptor complex > large subunit beta (AP1/2B) (1); Vesicle trafficking > post-Golgi trafficking > clathrin coated vesicle (CCV) machinery > AP-1 trans-Golgi network cargo adaptor complex > medium subunit mu (AP1M) (2); Vesicle trafficking > post-Golgi trafficking > clathrin coated vesicle (CCV) machinery > AP-1 trans-Golgi network cargo adaptor complex > small subunit sigma (AP1S) (3)

Vesicle trafficking > post-Golgi trafficking > clathrin coated vesicle (CCV) machinery > AP-1 trans-Golgi network cargo adaptor complex > large subunit gamma (AP1G) (2):
TWI18G0795 TWI36G1374

Vesicle trafficking > post-Golgi trafficking > clathrin coated vesicle (CCV) machinery > AP-1 trans-Golgi network cargo adaptor complex > large subunit beta (AP1/2B) (1):
- TWI60G1699

Vesicle trafficking > post-Golgi trafficking > clathrin coated vesicle (CCV) machinery > AP-1 trans-Golgi network cargo adaptor complex > medium subunit mu (AP1M) (2):
TWI75G0250, TWI36G0770

Vesicle trafficking > post-Golgi trafficking > clathrin coated vesicle (CCV) machinery > AP-1 trans-Golgi network cargo adaptor complex > small subunit sigma (AP1S) (3):
TWI75G1792, TWI79G1396, TWI38G1500
